LPS lipid A biosynthesis in Rudaeicoccus suwonensis

Class: Bacterial outer membrane biogenesis. Proteins placed by automatic annotation (unreviewed entries).

Member: UDP-N-acetylglucosamine diphosphorylase (EC 2.7.7.23); glucosamine-1-phosphate N-acetyltransferase (EC 2.3.1.157). Genes: glmU (BKA23_0598, A0A561E867)
  N-acetyl-alpha-D-glucosamine 1-phosphate + UTP + H(+) = UDP-N-acetyl-alpha-D-glucosamine + diphosphate [RHEA:13509]
  alpha-D-glucosamine 1-phosphate + acetyl-CoA = N-acetyl-alpha-D-glucosamine 1-phosphate + CoA + H(+) [RHEA:13725]
